Peroxisome - Neorhizobium sp. SOG26
KEGG pathway neo04146
Organism: Neorhizobium sp. SOG26 (Prokaryotes > Bacteria > Alphaproteobacteria > Neorhizobium)
The steps and any description are KEGG's general ones. This genome's genes are matched to them by orthology.
Class: Cellular Processes > Transport and catabolism

Genes
* CYG48_00415: long-chain fatty acid--CoA ligase [K01897; EC 6.2.1.3]
* CYG48_15830: NAD(+) diphosphatase [K03426; EC 3.6.1.22]
* CYG48_20945: MCD, Malonyl-CoA decarboxylase MCD [K01578; EC 4.1.1.9]
* CYG48_06135: isocitrate dehydrogenase (NADP(+)) [K00031; EC 1.1.1.42]
* CYG48_19110: catalase [K03781; EC 1.11.1.6]
* CYG48_02730: superoxide dismutase [K04564; EC 1.15.1.1]
* CYG48_00435: AMP-dependent synthetase [K01897; EC 6.2.1.3]
